1D-myo-inositol hexakisphosphate biosynthesis V (from Ins(1,3,4)P3) in Ectocarpus crouaniorum
Subsystem of 16bestgem Ectocarpus crouaniorum 2c MALE, a genome-scale metabolic model of Ectocarpus crouaniorum. It holds 5 reactions and 6 genes.

reaction | equation | compartment | EC | gene rule | PMID
2.7.1.133-RXN: ATP:1D-myo-inositol-1,3,4-trisphosphate 6-phosphotransferase | D-myo-inositol (1,3,4)-trisphosphate + ATP => H+ + D-myo-inositol (1,3,4,6)-tetrakisphosphate + ADP | cytosol | - | (E_crouaniorum_2c_M_contig35_10552_1) or (E_crouaniorum_2c_M_contig36_10886_1) or (E_crouaniorum_2c_M_contig38_11308_1) | -
2.7.1.140-RXN: ATP:1D-myo-inositol-1,3,4,6-tetrakisphosphate 5-phosphotransferase | D-myo-inositol (1,3,4,6)-tetrakisphosphate + ATP => H+ + D-myo-inositol 1,3,4,5,6-pentakisphosphate + ADP | cytosol | - | E_crouaniorum_2c_M_contig6_15505_1 | -
RXN-7163: ATP:1D-myo-inositol 1,3,4,5,6-pentakisphosphate 2-phosphotransferase | ATP + D-myo-inositol 1,3,4,5,6-pentakisphosphate => ADP + phytate + H+ | cytosol | - | (E_crouaniorum_2c_M_contig25_7589_1) or (E_crouaniorum_2c_M_contig47_13435_1) | -
2.7.1.139-RXN: ATP:1D-myo-inositol-1,3,4-trisphosphate 5-phosphotransferase | D-myo-inositol (1,3,4)-trisphosphate + ATP <=> H+ + D-myo-inositol (1,3,4,5)-tetrakisphosphate + ADP | cytosol | - | (E_crouaniorum_2c_M_contig35_10552_1) or (E_crouaniorum_2c_M_contig36_10886_1) or (E_crouaniorum_2c_M_contig38_11308_1) | -
RXN-7184: inositol-1,3,4,5-triphosphate 6-kinase, nucleus | D-myo-inositol (1,3,4,5)-tetrakisphosphate + ATP => H+ + D-myo-inositol 1,3,4,5,6-pentakisphosphate + ADP | cytosol | - | E_crouaniorum_2c_M_contig6_15505_1 | -

Genes: E_crouaniorum_2c_M_contig35_10552_1, E_crouaniorum_2c_M_contig36_10886_1, E_crouaniorum_2c_M_contig38_11308_1, E_crouaniorum_2c_M_contig6_15505_1, E_crouaniorum_2c_M_contig25_7589_1, E_crouaniorum_2c_M_contig47_13435_1